L-proline biosynthesis in Eurypyga helias

Class: Amino-acid biosynthesis. Proteins placed by automatic annotation (unreviewed entries).

Sub-pathway: L-glutamate 5-semialdehyde from L-ornithine
Step 1 of 1: ornithine aminotransferase (EC 2.6.1.13). Genes: N326_06851 (A0A093IQ12)
  a 2-oxocarboxylate + L-ornithine = L-glutamate 5-semialdehyde + an L-alpha-amino acid [RHEA:13877]
  L-ornithine + 2-oxoglutarate = L-glutamate 5-semialdehyde + L-glutamate [RHEA:25160]

Sub-pathway: L-proline from L-glutamate 5-semialdehyde
Step 1 of 1: pyrroline-5-carboxylate reductase (EC 1.5.1.2). Genes: N326_09427 (A0A093J9K1)
  L-proline + NADP(+) = (S)-1-pyrroline-5-carboxylate + NADPH + 2 H(+) [RHEA:14109]
  L-proline + NAD(+) = (S)-1-pyrroline-5-carboxylate + NADH + 2 H(+) [RHEA:14105]
